DTTP biosynthesis in Aureimonas ureilytica

Class: Pyrimidine metabolism. Proteins placed by automatic annotation (unreviewed entries).

Member: thymidylate synthase (FAD) (EC 2.1.1.148). Genes: thyX (NS365_12715, A0A175RPC4)
  dUMP + (6R)-5,10-methylene-5,6,7,8-tetrahydrofolate + NADPH + H(+) = dTMP + (6S)-5,6,7,8-tetrahydrofolate + NADP(+) [RHEA:29043]
